One subsystem of EMBL GEMs Streptomyces pristinaespiralis HCCB 10218, a genome-scale metabolic model of Streptomyces pristinaespiralis HCCB 10218: 9 reactions and 14 genes.
The model file names no subsystems; reactions are grouped by the subsystem or pathway that their identifiers have in BiGG, VMH, KEGG or MetaCyc, so a group may be only a fragment of its pathway.

1. Alanyl aminopeptidase (cys-gly), EC 3.4.13.18
   Cys-Gly + H2O → L-Cysteine + Glycine  (cytosol)
   Genes: pepN [WP_005317529_1] or H3L99_RS10170 [WP_053557386_1]

2. Cysteine Desulfhydrase, EC 4.4.1.8
   L-Cysteine + H2O → Hydrogen sulfide + Ammonium + Pyruvate  (cytosol)
   Genes: H3L99_RS05405 [WP_005320297_1]

3. Cysteine synthase, EC 2.5.1.65
   O-Acetyl-L-serine + Hydrogen sulfide → Acetate + L-Cysteine + H+  (cytosol)
   Genes: H3L99_RS13660 [WP_005317013_1] or sbnA [WP_005319087_1] or H3L99_RS04510 [WP_005320594_1]

4. Sulfate adenyltransferase, EC 2.7.7.4
   ATP + GTP + H2O + Sulfate → Adenosine 5'-phosphosulfate + GDP + Phosphate + Diphosphate  (cytosol)
   Genes: tuf [WP_005313609_1] or (WP_005310271.1 and H3L99_RS28655 [WP_005310273_1])

5. Adenylyl-sulfate kinase, EC 2.7.1.25
   Adenosine 5'-phosphosulfate + ATP → ADP + H+ + 3'-Phosphoadenylyl sulfate  (cytosol)
   Genes: cysC [WP_050791441_1] or (WP_005310271.1 and H3L99_RS28655 [WP_005310273_1])

6. Phosphoadenylyl-sulfate reductase (thioredoxin), EC 1.8.4.8
   3'-Phosphoadenylyl sulfate + Reduced thioredoxin → 2 H+ + Adenosine 3',5'-bisphosphate + Sulfite + Oxidized thioredoxin  (cytosol)
   Genes: trxA [WP_005308334_1] or H3L99_RS28670 [WP_005310267_1] or trxA [WP_005311721_1]

7. 3',5'-bisphosphate nucleotidase, EC 3.1.3.7
   H2O + Adenosine 3',5'-bisphosphate → AMP + Phosphate  (cytosol)

8. Serine O-acetyltransferase, EC 2.3.1.30
   Acetyl-CoA + L-Serine ⇌ O-Acetyl-L-serine + CoA  (cytosol)
   Genes: H3L99_RS08695 [WP_005319013_1]

9. O-acetyl-L-serine sulfhydrylase, EC 2.5.1.47
   O-Acetyl-L-serine + Thiosulfate → Acetate + S-Sulfo-L-cysteine  (cytosol)
   Genes: sbnA [WP_005319087_1] or rho [WP_037773741_1]

Genes: cysC, WP_005310271.1, H3L99_RS28655, pepN, H3L99_RS10170, H3L99_RS05405, H3L99_RS13660, sbnA, H3L99_RS04510, trxA, H3L99_RS28670, tuf, H3L99_RS08695, rho

Subsystem: Cysteine Metabolism